Methyl-coenzyme M reduction in Methanocaldococcus vulcanius M7

Class: One-carbon metabolism. Proteins placed by automatic annotation (unreviewed entries).

Sub-pathway: methane from methyl-coenzyme M
Step 1 of 1: coenzyme-B sulfoethylthiotransferase (EC 2.8.4.1). Genes: Metvu_0145 (C9REL1), Metvu_0148 (C9REL4), Metvu_0149 (C9REL5), Metvu_1192 (C9RHJ8), Metvu_1193 (C9RHJ9), Metvu_1194 (C9RHK0)
  coenzyme B + methyl-coenzyme M = coenzyme M-coenzyme B heterodisulfide + methane [RHEA:12532]
